MapMan bin: RNA biosynthesis > RNA polymerase II-dependent transcription > transcription co-activation > MEDIATOR complex > middle module
Species: Eucalyptus grandis
Database: MapMan bin assignment (PLAZA 5.0)
Identifier: 15.3.4.4.2
Parent bin: RNA biosynthesis > RNA polymerase II-dependent transcription > transcription co-activation > MEDIATOR complex
Child terms with annotated genes: RNA biosynthesis > RNA polymerase II-dependent transcription > transcription co-activation > MEDIATOR complex > middle module > component MED4 (1); RNA biosynthesis > RNA polymerase II-dependent transcription > transcription co-activation > MEDIATOR complex > middle module > component MED7 (1); RNA biosynthesis > RNA polymerase II-dependent transcription > transcription co-activation > MEDIATOR complex > middle module > component MED9 (1); RNA biosynthesis > RNA polymerase II-dependent transcription > transcription co-activation > MEDIATOR complex > middle module > component MED10 (1); RNA biosynthesis > RNA polymerase II-dependent transcription > transcription co-activation > MEDIATOR complex > middle module > component MED21 (1); RNA biosynthesis > RNA polymerase II-dependent transcription > transcription co-activation > MEDIATOR complex > middle module > component MED31 (1)

RNA biosynthesis > RNA polymerase II-dependent transcription > transcription co-activation > MEDIATOR complex > middle module > component MED4 (1):
- LOC104423174 (mediator of RNA polymerase II transcription subunit 4)

RNA biosynthesis > RNA polymerase II-dependent transcription > transcription co-activation > MEDIATOR complex > middle module > component MED7 (1):
LOC104446336

RNA biosynthesis > RNA polymerase II-dependent transcription > transcription co-activation > MEDIATOR complex > middle module > component MED9 (1):
LOC104449972

RNA biosynthesis > RNA polymerase II-dependent transcription > transcription co-activation > MEDIATOR complex > middle module > component MED10 (1):
LOC104438547

RNA biosynthesis > RNA polymerase II-dependent transcription > transcription co-activation > MEDIATOR complex > middle module > component MED21 (1):
LOC104453601

RNA biosynthesis > RNA polymerase II-dependent transcription > transcription co-activation > MEDIATOR complex > middle module > component MED31 (1):
LOC104450061
